AGORA2 Peptoniphilus indolicus ATCC 29427: Arginine and proline metabolism
Organism: Peptoniphilus indolicus ATCC 29427
23 reactions and 18 genes.
Reactions are grouped by the subsystem they have in other AGORA2 strains.

reaction | equation | compartment | EC | gene rule | PMID
1P4H2CBXLAH: 1-Pyrroline-4-hydroxy-2-carboxylate aminohydrolase (decyclizing) | 1-Pyrroline-4-hydroxy-2-carboxylate + Water + proton <-> 2,5-Dioxopentanoate + Ammonium | cytoplasm | 3.5.4.22 | g.28898.CDS.1560 | -
ALPHNH: allophanate hydrolase | Allophanate + Water + 3 proton -> 2 Carbon dioxide + 2 Ammonium | cytoplasm | 3.5.1.54 | g.28898.CDS.674 and g.28898.CDS.374 | -
AMID: amidase | 4-Guanidinobutanamide + Water -> 4-Guanidinobutanoate + Ammonium | cytoplasm | 3.5.1.4 | g.28898.CDS.1822 | -
AMID2: amidase | Water + 2-Phenylacetamide -> Ammonium + phenylacetate | cytoplasm | 3.5.1.4 | g.28898.CDS.1822 | -
AMID4: amidase | Acetamide + Water -> Acetate + Ammonium | cytoplasm | 3.5.1.4 | g.28898.CDS.1822 | -
AMID5: amidase | Acrylamide + Water -> acrylate + Ammonium | cytoplasm | 3.5.1.4 | g.28898.CDS.1822 | -
ARGDA: Arginine deiminase | L-arginine + Water -> L-citrulline + Ammonium | cytoplasm | 3.5.3.6 | g.28898.CDS.2064 or g.28898.CDS.2064 | -
CBMKr: Carbamate kinase | ATP + Carbon dioxide + Ammonium <-> ADP + Carbamoyl phosphate + 2 proton | cytoplasm | 2.7.2.2 | g.28898.CDS.758 or g.28898.CDS.1734 | -
ACOCT: N-acetylornithine carbamoyltransferase | N(2)-acetyl-L-ornithine + Carbamoyl phosphate -> N-Acetyl-L-citrulline + hydrogenphosphate | cytoplasm | 2.1.3.9 | g.28898.CDS.81 | -
EHGLAT: L-Erythro-4-Hydroxyglutamate:2-Oxoglutarate Aminotransferase | 2-Oxoglutarate + erythro-4-hydroxy-L-glutamate(1-) -> 4-hydroxy-2-oxoglutarate(2-) + L-glutamate | cytoplasm | 2.6.1.1 | g.28898.CDS.801 or g.28898.CDS.268 | -
DDPGA: 2-dehydro-3-deoxy-phosphogluconate aldolase | 4-hydroxy-2-oxoglutarate(2-) <-> glyoxylate + Pyruvate | cytoplasm | 4.1.2.14 | (g.28898.CDS.287 and g.28898.CDS.287) or g.28898.CDS.287 | -
GLU5K: glutamate 5-kinase | ATP + L-glutamate -> ADP + L-Glutamate 5-phosphate | cytoplasm | 2.7.2.11 | 997350.3.2081.peg | -
G5SDr: Glutamate-5-semialdehyde dehydrogenase, reversible | L-Glutamate 5-phosphate + proton + Nicotinamide adenine dinucleotide phosphate - reduced <-> L-Glutamate 5-semialdehyde + Nicotinamide adenine dinucleotide phosphate + hydrogenphosphate | cytoplasm | 1.2.1.41 | 997350.3.1236.peg | -
ORNTAC: ornithine transacetylase | N(2)-acetyl-L-ornithine + L-glutamate <-> N-acetyl-L-glutamate(2-) + Ornithine | cytoplasm | 2.3.1.35 | 997350.3.989_17.peg | -
HYPSUCORNS: putative succinylornthine synthesis (hypothetical reaction) | Ornithine + Succinate -> Water + N2-Succinyl-L-ornithine | cytoplasm | - | - | -
ORNCD: ornithine cyclodeaminase | Ornithine -> Ammonium + L-proline | cytoplasm | 4.3.1.12 | 997350.3.776.peg | -
P5CRyr: L-ProlineNADP+ 5-oxidoreductase | Nicotinamide adenine dinucleotide phosphate + L-proline <-> 1-Pyrroline-5-carboxylate + 2 proton + Nicotinamide adenine dinucleotide phosphate - reduced | cytoplasm | 1.5.1.2 | g.28898.CDS.555 | -
PRO1x: L-ProlineNAD+ 5-Oxidoreductase | Nicotinamide adenine dinucleotide + L-proline -> 1-Pyrroline-5-carboxylate + 2 proton + Nicotinamide adenine dinucleotide - reduced | cytoplasm | 1.5.1.2, 1.5.99.8 | g.28898.CDS.555 | -
GGGABADr: gamma-glutamyl-gamma aminobutyric acid dehydrogenase | gamma-glutamyl-gamma-butyraldehyde + Water + Nicotinamide adenine dinucleotide phosphate <-> gamma-glutamyl-gamma aminobutyric acid + 2 proton + Nicotinamide adenine dinucleotide phosphate - reduced | cytoplasm | 1.2.1.- | g.28898.CDS.1348 | -
GGGABARr: Gamma-glutamyl-gamma aminobutyric acid dehydrogenase, NAD | gamma-glutamyl-gamma-butyraldehyde + Water + Nicotinamide adenine dinucleotide <-> gamma-glutamyl-gamma aminobutyric acid + 2 proton + Nicotinamide adenine dinucleotide - reduced | cytoplasm | 1.2.1.- | g.28898.CDS.1348 | -
MTRI: 5-Methylthioribose-1-Phosphate Isomerase | 5-Methylthio-5-deoxy-D-ribose 1-phosphate <-> 5-Methylthio-5-deoxy-D-ribulose 1-phosphate | cytoplasm | 5.3.1.23 | g.28898.CDS.890 | -
SADH: Succinylarginine dihydrolase | 2 Water + 2 proton + N2-Succinyl-L-arginine -> Carbon dioxide + 2 Ammonium + N2-Succinyl-L-ornithine | cytoplasm | 2.6.1.69 | g.28898.CDS.2064 | -
SUCCITRDSs: N-succinyl-L-citrulline desuccinylase (spontaneous) | Water + N-succinyl-L-citrulline -> L-citrulline + proton + Succinate | cytoplasm | - | - | -

Genes: g.28898.CDS.1560, g.28898.CDS.81, g.28898.CDS.674, g.28898.CDS.374, g.28898.CDS.1822, g.28898.CDS.2064, g.28898.CDS.758, g.28898.CDS.1734, g.28898.CDS.287, g.28898.CDS.801, g.28898.CDS.268, 997350.3.1236.peg, g.28898.CDS.1348, 997350.3.2081.peg, g.28898.CDS.890, 997350.3.776.peg, 997350.3.989_17.peg, g.28898.CDS.555